EMBL GEMs Sunxiuqinia elliptica CGMCC 1 9156: Cysteine Metabolism
Organism: Sunxiuqinia elliptica CGMCC 1 9156
13 reactions and 20 genes.
The model file names no subsystems; reactions are grouped by the subsystem or pathway that their identifiers have in BiGG, VMH, KEGG or MetaCyc, so a group may be only a fragment of its pathway.

1. Alanyl aminopeptidase (cys-gly), EC 3.4.13.18
   Cys-Gly + H2O => L-Cysteine + Glycine  (cytosol)
   Genes: WP_093918220.1 or WP_093919092.1

2. Cysteine synthase  Thiosulfate, EC 2.5.1.47, 2.5.1.49, 4.2.99.8
   O-Acetyl-L-serine + Reduced thioredoxin + Thiosulfate <=> Acetate + L-Cysteine + H+ + Sulfite + Oxidized thioredoxin  (cytosol)
   Genes: WP_093921025.1

3. Cysteine Desulfhydrase, EC 4.4.1.8
   L-Cysteine + H2O => Hydrogen sulfide + Ammonium + Pyruvate  (cytosol)
   Genes: WP_093918213.1 or WP_093920096.1

4. Cysteine synthase, EC 2.5.1.65
   O-Acetyl-L-serine + Hydrogen sulfide => Acetate + L-Cysteine + H+  (cytosol)
   Genes: WP_093920329.1 or WP_093920491.1 or WP_093921025.1

5. Cysteine synthase, EC 2.5.1.47, 2.5.1.65
   O-Acetyl-L-serine + Hydrogen sulfide => Acetate + L-Cysteine  (cytosol)
   Genes: WP_093921025.1

6. Sulfite reductase  NADPH2, EC 1.8.1.2
   5 H+ + 3 NADPH + Sulfite => 3 H2O + Hydrogen sulfide + 3 NADP+  (cytosol)
   Genes: WP_093921567.1

7. Sulfate adenyltransferase, EC 2.7.7.4
   ATP + GTP + H2O + Sulfate => Adenosine 5'-phosphosulfate + GDP + Phosphate + Diphosphate  (cytosol)
   Genes: WP_093921459.1 or (WP_093918895.1 and WP_093921302.1)

8. Adenylyl-sulfate kinase, EC 2.7.1.25
   Adenosine 5'-phosphosulfate + ATP => ADP + H+ + 3'-Phosphoadenylyl sulfate  (cytosol)
   Genes: WP_093917829.1 or WP_093920922.1

9. Phosphoadenylyl-sulfate reductase (thioredoxin), EC 1.8.4.8
   3'-Phosphoadenylyl sulfate + Reduced thioredoxin => 2 H+ + Adenosine 3',5'-bisphosphate + Sulfite + Oxidized thioredoxin  (cytosol)
   Genes: WP_093918312.1 or WP_093921193.1

10. 3',5'-bisphosphate nucleotidase, EC 3.1.3.7
   H2O + Adenosine 3',5'-bisphosphate => AMP + Phosphate  (cytosol)
   Genes: WP_093920135.1 or WP_093920921.1

11. Phosphoadenylyl-sulfate reductase (glutaredoxin), EC 1.8.4.8
   Glutaredoxin (reduced) + 3'-Phosphoadenylyl sulfate => Glutaredoxin (oxidized) + 2 H+ + Adenosine 3',5'-bisphosphate + Sulfite  (cytosol)
   Genes: WP_093919214.1

12. Serine O-acetyltransferase, EC 2.3.1.30
   Acetyl-CoA + L-Serine <=> O-Acetyl-L-serine + CoA  (cytosol)
   Genes: WP_093920330.1 or WP_093920349.1

13. O-acetyl-L-serine sulfhydrylase, EC 2.5.1.47
   O-Acetyl-L-serine + Thiosulfate => Acetate + S-Sulfo-L-cysteine  (cytosol)
   Genes: WP_093921025.1

Genes: WP_093917829.1, WP_093920922.1, WP_093921025.1, WP_093918220.1, WP_093919092.1, WP_093920135.1, WP_093920921.1, WP_093918213.1, WP_093920096.1, WP_093920329.1, WP_093920491.1, WP_093918312.1, WP_093921193.1, WP_093919214.1, WP_093921459.1, WP_093918895.1, WP_093921302.1, WP_093920330.1, WP_093920349.1, WP_093921567.1